Organism: Trema orientale. Proteins placed by automatic annotation (unreviewed entries).

Sub-pathway: D-ribose 5-phosphate from D-ribulose 5-phosphate (non-oxidative stage)
Step 1 of 1: ribose-5-phosphate isomerase (EC 5.3.1.6). Genes: TorRG33x02_324360 (A0A2P5BE49), TorRG33x02_170750 (A0A2P5ENM2), TorRG33x02_013530 (A0A2P5FZT6)
  aldehydo-D-ribose 5-phosphate = D-ribulose 5-phosphate [RHEA:14657]

Sub-pathway: D-glyceraldehyde 3-phosphate and beta-D-fructose 6-phosphate from D-ribose 5-phosphate and D-xylulose 5-phosphate (non-oxidative stage)
Step 2 of 3: transaldolase (EC 2.2.1.2). Genes: TorRG33x02_123660 (A0A2P5F1V8)
  D-sedoheptulose 7-phosphate + D-glyceraldehyde 3-phosphate = D-erythrose 4-phosphate + beta-D-fructose 6-phosphate [RHEA:17053]

Sub-pathway: D-ribulose 5-phosphate from D-glucose 6-phosphate (oxidative stage)
Step 1 of 3: glucose-6-phosphate dehydrogenase (NADP(+)) (EC 1.1.1.49); glucose-6-phosphate dehydrogenase [NAD(P)(+)] (EC 1.1.1.363). Genes: TorRG33x02_354080 (A0A2P5ABQ4), TorRG33x02_300620 (A0A2P5C1V0), TorRG33x02_300610 (A0A2P5C1X2), TorRG33x02_124690 (A0A2P5F262), TorRG33x02_087960 (A0A2P5FBX1), TorRG33x02_058570 (A0A2P5FKF4)
  D-glucose 6-phosphate + NADP(+) = 6-phospho-D-glucono-1,5-lactone + NADPH + H(+) [RHEA:15841]
Step 2 of 3: 6-phosphogluconolactonase (EC 3.1.1.31). Genes: TorRG33x02_229500 (A0A2P5E6V2), TorRG33x02_069770 (A0A2P5FHF5)
  6-phospho-D-glucono-1,5-lactone + H2O = 6-phospho-D-gluconate + H(+) [RHEA:12556]
Step 3 of 3: phosphogluconate dehydrogenase (NADP(+)-dependent, decarboxylating) (EC 1.1.1.44). Genes: TorRG33x02_356480 (A0A2P5A741), TorRG33x02_347040 (A0A2P5AM40), TorRG33x02_217430 (A0A2P5EAB6)
  6-phospho-D-gluconate + NADP(+) = D-ribulose 5-phosphate + CO2 + NADPH [RHEA:10116]

Not placed at a step:
Other members. Genes: TorRG33x02_351820 (A0A2P5AF89), TorRG33x02_321550 (A0A2P5BH10), TorRG33x02_112400 (A0A2P5F595)

Pathway: pentose phosphate pathway (carbohydrate degradation) in Trema orientale.
